KBase model GCF_000014005.1: Riboflavin metabolism
Organism: Candidatus Koribacter versatilis Ellin345
9 reactions and 5 genes.
The model file names no subsystems; reactions are grouped by the subsystem or pathway that their identifiers have in BiGG, VMH, KEGG or MetaCyc, so a group may be only a fragment of its pathway.

1. D-ribulose 5-phosphate formate-lyase (L-3,4-dihydroxybutan-2-one 4-phosphate-forming) (rxn05040_c0), EC 4.1.99.12
   D-Ribulose5-phosphate → Formate + H+ + 3-4-dihydroxy-2-butanone4-phosphate  (cytosol)
   Genes: ACID345_RS16205 and ACID345_RS11055

2. 5-amino-6-(D-ribitylamino)uracil butanedionetransferase (rxn03080_c0), EC 2.5.1.78
   4--1-D-Ribitylamino-5-aminouracil + 3-4-dihydroxy-2-butanone4-phosphate → 2 H2O + Phosphate + H+ + 6-7-Dimethyl-8--1-D-ribityllumazine  (cytosol)

3. 6,7-Dimethyl-8-(1-D-ribityl)lumazine:6,7-dimethyl-8-(1-D-ribityl)lumazine 2,3-butanediyltransferase (rxn00048_c0), EC 2.5.1.9
   H+ + 2 6-7-Dimethyl-8--1-D-ribityllumazine → Riboflavin + 4--1-D-Ribitylamino-5-aminouracil  (cytosol)
   Genes: ACID345_RS14865

4. ATP:riboflavin 5'-phosphotransferase (rxn00392_c0), EC 2.7.1.26
   ATP + Riboflavin ⇌ ADP + FMN + H+  (cytosol)
   Genes: ACID345_RS13555

5. ATP:FMN adenylyltransferase (rxn00122_c0), EC 2.7.7.2
   ATP + FMN → PPi + FAD  (cytosol)
   Genes: ACID345_RS13555

6. GTP 7,8-8,9-dihydrolase (diphosphate-forming) (rxn00300_c0), EC 3.5.4.25
   3 H2O + GTP → PPi + Formate + 3 H+ + 2,5-Diamino-6-(5'-phosphoribosylamino)-4-pyrimidineone  (cytosol)
   Genes: ACID345_RS16205 and ACID345_RS11055

7. 2,5-Diamino-6-hydroxy-4-(5-phosphoribosylamino)-pyrimidine 2-aminohydrolase (rxn02475_c0), EC 3.5.4.26
   H2O + H+ + 2,5-Diamino-6-(5'-phosphoribosylamino)-4-pyrimidineone → NH3 + 5-Amino-6--5-phosphoribosylaminouracil  (cytosol)
   Genes: ACID345_RS17230

8. 5-amino-6-(5-phosphoribitylamino)uracil:NADP+ 1'-oxidoreductase (rxn02474_c0), EC 1.1.1.193
   NADP + 5-Amino-6--5-phosphoribitylaminouracil ⇌ NADPH + H+ + 5-Amino-6--5-phosphoribosylaminouracil  (cytosol)
   Genes: ACID345_RS17230

9. pyrimidine phosphatase (rxn05039_c0), EC 3.1.3.-, 3.1.3.104
   H2O + 5-Amino-6--5-phosphoribitylaminouracil → Phosphate + 4--1-D-Ribitylamino-5-aminouracil  (cytosol)

Genes: ACID345_RS16205, ACID345_RS11055, ACID345_RS13555, ACID345_RS14865, ACID345_RS17230